Dimethylallyl diphosphate biosynthesis in Poritiphilus flavus

Class: Isoprenoid biosynthesis. Proteins placed by automatic annotation (unreviewed entries).

Other members. Genes: GTQ38_07440 (A0A6L9EAM5)
